One subsystem of AGORA2 Enhydrobacter aerosaccus ATCC 27094, a genome-scale metabolic model of Enhydrobacter aerosaccus ATCC 27094, version 2.01: 22 reactions and 37 genes.

1. 5-Aminopentanoate:lipoate oxidoreductase (cyclizing), EC 1.4.1.12, 1.21.4.1
   5-Aminopentanoate + Lipoate <=> dihydrolipoate + H+ + D-proline  (cytosol)
   Genes: Enhydrobacter_aerosaccus_ATCC_27094__.RAST.CDS.1751

2. 5-deoxyadenosine nuclosidase
   5-Deoxyadenosine + H2O => 5-deoxyribose + Adenine  (cytosol)

3. Trans-aconitate methyltransferase, EC 2.1.1.144
   trans-Aconitate + S-Adenosyl-L-methionine => E-3-carboxy-2-pentenedioate 6-methyl ester + S-Adenosyl-L-homocysteine  (cytosol)
   Genes: Enhydrobacter_aerosaccus_ATCC_27094__.RAST.CDS.2897

4. acetylornithine transaminase, EC 2.6.1.11
   N(2)-acetyl-L-ornithine + 2-Oxoglutarate <=> 2-acetamido-5-oxopentanoate + L-glutamate  (cytosol)
   Genes: Enhydrobacter_aerosaccus_ATCC_27094__.RAST.CDS.851

5. glutamate 5-kinase, EC 2.7.2.11
   ATP + L-glutamate => ADP + L-Glutamate 5-phosphate  (cytosol)
   Genes: Enhydrobacter_aerosaccus_ATCC_27094__.RAST.CDS.2394

6. Glutamate-5-semialdehyde dehydrogenase, reversible, EC 1.2.1.41
   L-Glutamate 5-phosphate + H+ + NADPH <=> L-Glutamate 5-semialdehyde + NADP+ + phosphate  (cytosol)
   Genes: Enhydrobacter_aerosaccus_ATCC_27094__.RAST.CDS.2395

7. ornithine transacetylase, EC 2.3.1.35
   N(2)-acetyl-L-ornithine + L-glutamate <=> N-acetyl-L-glutamate(2-) + Ornithine  (cytosol)
   Genes: Enhydrobacter_aerosaccus_ATCC_27094__.RAST.CDS.5857

8. acetylglutamate kinase, EC 2.7.2.8
   N-acetyl-L-glutamate(2-) + ATP => N-acetyl-L-gamma-glutamyl phosphate(3-) + ADP  (cytosol)
   Genes: Enhydrobacter_aerosaccus_ATCC_27094__.RAST.CDS.1742 or Enhydrobacter_aerosaccus_ATCC_27094__.RAST.CDS.5489

9. ornithine cyclodeaminase, EC 4.3.1.12
   Ornithine => Ammonium + L-proline  (cytosol)
   Genes: Enhydrobacter_aerosaccus_ATCC_27094__.RAST.CDS.1162

10. L-ProlineNADP+ 5-oxidoreductase, EC 1.5.1.2
   NADP+ + L-proline <=> 1-Pyrroline-5-carboxylate + 2 H+ + NADPH  (cytosol)
   Genes: Enhydrobacter_aerosaccus_ATCC_27094__.RAST.CDS.2756

11. L-ProlineNAD+ 5-Oxidoreductase, EC 1.5.1.2, 1.5.99.8
   NAD+ + L-proline => 1-Pyrroline-5-carboxylate + 2 H+ + NADH  (cytosol)
   Genes: Enhydrobacter_aerosaccus_ATCC_27094__.RAST.CDS.2756

12. Proline Dehydrogenase, EC 1.5.-.-, 1.5.99.8
   FAD + L-proline => 1-Pyrroline-5-carboxylate + FADH2 + H+  (cytosol)
   Genes: Enhydrobacter_aerosaccus_ATCC_27094__.RAST.CDS.3933

13. agmatinase, EC 3.5.3.11
   agmatinium(2+) + H2O => Putrescine + Urea  (cytosol)
   Genes: Enhydrobacter_aerosaccus_ATCC_27094__.RAST.CDS.6412

14. urease, EC 3.5.1.5
   H2O + 2 H+ + Urea => CO2 + 2 Ammonium  (cytosol)
   Genes: (Enhydrobacter_aerosaccus_ATCC_27094__.RAST.CDS.2298 and Enhydrobacter_aerosaccus_ATCC_27094__.RAST.CDS.2297 and unknown gene) or (Enhydrobacter_aerosaccus_ATCC_27094__.RAST.CDS.2295 and Enhydrobacter_aerosaccus_ATCC_27094__.RAST.CDS.2299 and Enhydrobacter_aerosaccus_ATCC_27094__.RAST.CDS.2293 and Enhydrobacter_aerosaccus_ATCC_27094__.RAST.CDS.2296)

15. allophanate hydrolase, EC 3.5.1.54
   Allophanate + H2O + 3 H+ => 2 CO2 + 2 Ammonium  (cytosol)
   Genes: Enhydrobacter_aerosaccus_ATCC_27094__.RAST.CDS.2310 or ((Enhydrobacter_aerosaccus_ATCC_27094__.RAST.CDS.5993 or Enhydrobacter_aerosaccus_ATCC_27094__.RAST.CDS.3617) and (Enhydrobacter_aerosaccus_ATCC_27094__.RAST.CDS.3616 or Enhydrobacter_aerosaccus_ATCC_27094__.RAST.CDS.5994))

16. L-Erythro-4-Hydroxyglutamate:2-Oxoglutarate Aminotransferase, EC 2.6.1.1
   2-Oxoglutarate + erythro-4-hydroxy-L-glutamate(1-) => 4-hydroxy-2-oxoglutarate(2-) + L-glutamate  (cytosol)
   Genes: Enhydrobacter_aerosaccus_ATCC_27094__.RAST.CDS.587 or Enhydrobacter_aerosaccus_ATCC_27094__.RAST.CDS.659 or Enhydrobacter_aerosaccus_ATCC_27094__.RAST.CDS.4758 or Enhydrobacter_aerosaccus_ATCC_27094__.RAST.CDS.4311 or Enhydrobacter_aerosaccus_ATCC_27094__.RAST.CDS.3816 or Enhydrobacter_aerosaccus_ATCC_27094__.RAST.CDS.5097 or Enhydrobacter_aerosaccus_ATCC_27094__.RAST.CDS.4828 or Enhydrobacter_aerosaccus_ATCC_27094__.RAST.CDS.5010 or Enhydrobacter_aerosaccus_ATCC_27094__.RAST.CDS.2246

17. 2-dehydro-3-deoxy-phosphogluconate aldolase, EC 4.1.2.14
   4-hydroxy-2-oxoglutarate(2-) <=> glyoxylate + Pyruvate  (cytosol)
   Genes: Enhydrobacter_aerosaccus_ATCC_27094__.RAST.CDS.4962 and Enhydrobacter_aerosaccus_ATCC_27094__.RAST.CDS.4962

18. methylthioadenosine nucleosidase, EC 3.2.2.16
   5-Methylthioadenosine + H2O => 5-Methylthio-D-ribose + Adenine  (cytosol)
   Genes: Enhydrobacter_aerosaccus_ATCC_27094__.RAST.CDS.6265 and Enhydrobacter_aerosaccus_ATCC_27094__.RAST.CDS.6265

19. 5-methylthioribose kinase, EC 2.7.1.100
   5-Methylthio-D-ribose + ATP => 5-Methylthio-5-deoxy-D-ribose 1-phosphate + ADP + H+  (cytosol)
   Genes: Enhydrobacter_aerosaccus_ATCC_27094__.RAST.CDS.6200

20. 5-Methylthioribose-1-Phosphate Isomerase, EC 5.3.1.23
   5-Methylthio-5-deoxy-D-ribose 1-phosphate <=> 5-Methylthio-5-deoxy-D-ribulose 1-phosphate  (cytosol)
   Genes: Enhydrobacter_aerosaccus_ATCC_27094__.RAST.CDS.6201

21. 5-Methylthio-5-Deoxy-D-Ribulose 1-Phosphate Dehydratase, EC 4.2.1.109
   5-Methylthio-5-deoxy-D-ribulose 1-phosphate => 2,3-diketo-5-methylthio-1-phosphopentane + H2O  (cytosol)
   Genes: Enhydrobacter_aerosaccus_ATCC_27094__.RAST.CDS.6678

22. Proline dehydrogenase (trans-4-Hydroxy-L-proline), EC 1.5.99.8
   trans-4-hydroxy-L-proline + FAD <=> L-1-Pyrroline-3-hydroxy-5-carboxylate + FADH2 + H+  (cytosol)
   Genes: Enhydrobacter_aerosaccus_ATCC_27094__.RAST.CDS.3933

Genes: Enhydrobacter_aerosaccus_ATCC_27094__.RAST.CDS.1751, Enhydrobacter_aerosaccus_ATCC_27094__.RAST.CDS.1742, Enhydrobacter_aerosaccus_ATCC_27094__.RAST.CDS.5489, Enhydrobacter_aerosaccus_ATCC_27094__.RAST.CDS.2897, Enhydrobacter_aerosaccus_ATCC_27094__.RAST.CDS.851, Enhydrobacter_aerosaccus_ATCC_27094__.RAST.CDS.6412, Enhydrobacter_aerosaccus_ATCC_27094__.RAST.CDS.2310, Enhydrobacter_aerosaccus_ATCC_27094__.RAST.CDS.5993, Enhydrobacter_aerosaccus_ATCC_27094__.RAST.CDS.3617, Enhydrobacter_aerosaccus_ATCC_27094__.RAST.CDS.3616, Enhydrobacter_aerosaccus_ATCC_27094__.RAST.CDS.5994, Enhydrobacter_aerosaccus_ATCC_27094__.RAST.CDS.4962, Enhydrobacter_aerosaccus_ATCC_27094__.RAST.CDS.587, Enhydrobacter_aerosaccus_ATCC_27094__.RAST.CDS.659, Enhydrobacter_aerosaccus_ATCC_27094__.RAST.CDS.4758, Enhydrobacter_aerosaccus_ATCC_27094__.RAST.CDS.4311, Enhydrobacter_aerosaccus_ATCC_27094__.RAST.CDS.3816, Enhydrobacter_aerosaccus_ATCC_27094__.RAST.CDS.5097, Enhydrobacter_aerosaccus_ATCC_27094__.RAST.CDS.4828, Enhydrobacter_aerosaccus_ATCC_27094__.RAST.CDS.5010, Enhydrobacter_aerosaccus_ATCC_27094__.RAST.CDS.2246, Enhydrobacter_aerosaccus_ATCC_27094__.RAST.CDS.2395, Enhydrobacter_aerosaccus_ATCC_27094__.RAST.CDS.2394, Enhydrobacter_aerosaccus_ATCC_27094__.RAST.CDS.6678, Enhydrobacter_aerosaccus_ATCC_27094__.RAST.CDS.6265, Enhydrobacter_aerosaccus_ATCC_27094__.RAST.CDS.6201, Enhydrobacter_aerosaccus_ATCC_27094__.RAST.CDS.6200, Enhydrobacter_aerosaccus_ATCC_27094__.RAST.CDS.1162, Enhydrobacter_aerosaccus_ATCC_27094__.RAST.CDS.5857, Enhydrobacter_aerosaccus_ATCC_27094__.RAST.CDS.2756, Enhydrobacter_aerosaccus_ATCC_27094__.RAST.CDS.3933, Enhydrobacter_aerosaccus_ATCC_27094__.RAST.CDS.2298, Enhydrobacter_aerosaccus_ATCC_27094__.RAST.CDS.2297, Enhydrobacter_aerosaccus_ATCC_27094__.RAST.CDS.2295, Enhydrobacter_aerosaccus_ATCC_27094__.RAST.CDS.2299, Enhydrobacter_aerosaccus_ATCC_27094__.RAST.CDS.2293, Enhydrobacter_aerosaccus_ATCC_27094__.RAST.CDS.2296

Subsystem: Arginine and proline metabolism